Organism: Digitaria exilis
Source: MapMan bin assignment (PLAZA 5.0)

Nitrilase (4):
Dexi1A01G0021360, Dexi1A01G0021370, Dexi1B01G0019900, Dexi1B01G0019910

MapMan bin: Clade-specific metabolism > Brassicaceae > glucosinolate degradation
Identifier: 30.1.2
Parent bin: Clade-specific metabolism > Brassicaceae
Child terms with annotated genes: Clade-specific metabolism > Brassicaceae > glucosinolate degradation > nitrilase (4)
